# Glycine, serine and threonine metabolism - Bradyrhizobium icense
KEGG pathway bic00260
Organism: Bradyrhizobium icense (Prokaryotes > Bacteria > Alphaproteobacteria > Bradyrhizobium)
Derived from the reference map by orthology, which does not show that the pathway is active here.
Class: Metabolism > Amino acid metabolism

Serine is derived from 3-phospho-D-glycerate, an intermediate of glycolysis, and glycine is derived from serine. Threonine is an essential amino acid, which animals cannot synthesize. In bacteria and plants, threonine is derived from aspartate.

Threonine biosynthesis, aspartate => homoserine => threonine (module M00018, complete in this genome)
1. L-Aspartate => 4-Phospho-L-aspartate. ATP + L-Aspartate <=> ADP + 4-Phospho-L-aspartate (R00480, EC 2.7.2.4). Catalysed by aspartate kinase: LMTR13_01575, LMTR13_06390.
2. 4-Phospho-L-aspartate => L-Aspartate 4-semialdehyde. L-Aspartate 4-semialdehyde + Orthophosphate + NADP+ <=> 4-Phospho-L-aspartate + NADPH + H+ (R02291, EC 1.2.1.11). Catalysed by aspartate-semialdehyde dehydrogenase: LMTR13_19680, LMTR13_37915.
3. L-Aspartate 4-semialdehyde <=> L-Homoserine. L-Homoserine + NAD+ <=> L-Aspartate 4-semialdehyde + NADH + H+ (R01773, EC 1.1.1.3). Catalysed by homoserine dehydrogenase: LMTR13_21275. Alternatively: L-Homoserine + NADP+ <=> L-Aspartate 4-semialdehyde + NADPH + H+ (R01775, EC 1.1.1.3). Catalysed by homoserine dehydrogenase: LMTR13_21275.
4. L-Homoserine => O-Phospho-L-homoserine. ATP + L-Homoserine <=> ADP + O-Phospho-L-homoserine (R01771, EC 2.7.1.39). Catalysed by homoserine kinase type II: LMTR13_03505.
5. O-Phospho-L-homoserine => L-Threonine. O-Phospho-L-homoserine + H2O <=> L-Threonine + Orthophosphate (R01466, EC 4.2.3.1). Catalysed by threonine synthase: LMTR13_02935, LMTR13_19305.

Serine biosynthesis, glycerate-3P => serine (module M00020, complete in this genome)
1. 3-Phospho-D-glycerate <=> 3-Phosphonooxypyruvate. 3-Phospho-D-glycerate + NAD+ <=> 3-Phosphonooxypyruvate + NADH + H+ (R01513, EC 1.1.1.95). Catalysed by D-3-phosphoglycerate dehydrogenase / 2-oxoglutarate reductase: LMTR13_13165, LMTR13_17455, LMTR13_20035, LMTR13_28720, LMTR13_31320, LMTR13_32635, LMTR13_32735.
2. 3-Phosphonooxypyruvate <=> O-Phospho-L-serine. O-Phospho-L-serine + 2-Oxoglutarate <=> 3-Phosphonooxypyruvate + L-Glutamate (R04173, EC 2.6.1.52). Catalysed by phosphoserine aminotransferase: LMTR13_32740.
3. O-Phospho-L-serine => L-Serine. O-Phospho-L-serine + H2O <=> L-Serine + Orthophosphate (R00582, EC 3.1.3.3). Catalysed by phosphoserine phosphatase: LMTR13_31175.

Glycine cleavage system (module M00621, complete in this genome)
1. Glycine + Lipoylprotein <=> [Protein]-S8-aminomethyldihydrolipoyllysine + CO2 (R03425, EC 1.4.4.2). Catalysed by glycine cleavage system P protein (glycine dehydrogenase): LMTR13_15295.
2. [Protein]-S8-aminomethyldihydrolipoyllysine + Tetrahydrofolate <=> Dihydrolipoylprotein + 5,10-Methylenetetrahydrofolate + Ammonia (R04125, EC 2.1.2.10). Catalysed by glycine cleavage system T protein (aminomethyltransferase): gcvT (LMTR13_15305).
3. Dihydrolipoylprotein => Lipoylprotein. Dihydrolipoylprotein + NAD+ <=> Lipoylprotein + NADH + H+ (R03815, EC 1.8.1.4). Catalysed by dihydrolipoyl dehydrogenase: LMTR13_08165, LMTR13_13855, LMTR13_19300, LMTR13_37635.
4. From the substrate of step 2: Glycine + Tetrahydrofolate => Ammonia + 5,10-Methylenetetrahydrofolate. Glycine + Tetrahydrofolate + NAD+ <=> 5,10-Methylenetetrahydrofolate + Ammonia + CO2 + NADH + H+ (R01221, EC 1.4.1.27). Catalysed by glycine cleavage system P protein (glycine dehydrogenase): LMTR13_15295; dihydrolipoyl dehydrogenase: LMTR13_08165, LMTR13_13855, LMTR13_19300, LMTR13_37635; glycine cleavage system T protein (aminomethyltransferase): gcvT; glycine cleavage system H protein: LMTR13_15300.

Ectoine degradation, ectoine => aspartate (module M00919, partly present)
1. Ectoine => N(alpha)-Acetyl-L-2,4-diaminobutyrate. Ectoine + H2O <=> N(alpha)-Acetyl-L-2,4-diaminobutyrate (R09800, EC 3.5.4.44). Catalysed by ectoine hydrolase: LMTR13_25345, LMTR13_25690, LMTR13_25715, LMTR13_25880, LMTR13_25960.
2. N(alpha)-Acetyl-L-2,4-diaminobutyrate => L-2,4-Diaminobutanoate. Reaction R09801. No gene is listed for this step.
3. L-2,4-Diaminobutanoate => L-Aspartate 4-semialdehyde. L-Glutamate + L-Aspartate 4-semialdehyde <=> 2-Oxoglutarate + L-2,4-Diaminobutanoate (R06977, EC 2.6.1.76). Catalysed by diaminobutyrate-2-oxoglutarate transaminase: LMTR13_26045; L-2,4-diaminobutyrate transaminase: LMTR13_26010.
4. L-Aspartate 4-semialdehyde => L-Aspartate. Reaction R09805. No gene is listed for this step.

Further reactions
  Glycine <=> L-Serine. 5,10-Methylenetetrahydrofolate + Glycine + H2O <=> Tetrahydrofolate + L-Serine (R00945, EC 2.1.2.1). Catalysed by glycine hydroxymethyltransferase: glyA (LMTR13_18315).
  L-Serine => Pyruvate. L-Serine <=> Pyruvate + Ammonia (R00220, EC 4.3.1.19). Catalysed by threonine dehydratase: LMTR13_04500, LMTR13_25340, LMTR13_26075, LMTR13_28155, LMTR13_31160, LMTR13_34960.
  5-Hydroxyectoine <=> (2S,3S)-2-Acetamido-3-hydroxy-4-aminobutyrate. 5-Hydroxyectoine + H2O <=> (2S,3S)-2-Acetamido-3-hydroxy-4-aminobutyrate (R13638, EC 3.5.4.44). Catalysed by ectoine hydrolase: LMTR13_25345, LMTR13_25690, LMTR13_25715, LMTR13_25880, LMTR13_25960.
  L-Threonine <=> Glycine. L-Threonine <=> Glycine + Acetaldehyde (R00751, EC 4.1.2.48). Catalysed by threonine aldolase: LMTR13_15540.
  Aminoacetone => Methylglyoxal. Aminoacetone + H2O + Oxygen <=> Methylglyoxal + Ammonia + Hydrogen peroxide (R02529, EC 1.4.3.21, 1.4.3.4). Catalysed by monoamine oxidase: LMTR13_38135; primary-amine oxidase: tynA (LMTR13_34190).
  Glycine <=> Glyoxylate. Glycine + 2-Oxoglutarate <=> Glyoxylate + L-Glutamate (R00372, EC 2.6.1.44). Catalysed by alanine-glyoxylate transaminase / serine-glyoxylate transaminase / serine-pyruvate transaminase: LMTR13_10590, LMTR13_10595, LMTR13_37310.
  Glycine => 5-Aminolevulinate. Succinyl-CoA + Glycine <=> 5-Aminolevulinate + CoA + CO2 (R00830, EC 2.3.1.37). Catalysed by 5-aminolevulinate synthase: LMTR13_03045, LMTR13_14120.
  Glycine <=> L-Allothreonine. L-Allothreonine <=> Glycine + Acetaldehyde (R06171, EC 4.1.2.48). Catalysed by threonine aldolase: LMTR13_15540.
  L-Threonine => 2-Oxobutanoate. L-Threonine <=> 2-Oxobutanoate + Ammonia (R00996, EC 4.3.1.19). Catalysed by threonine dehydratase: LMTR13_04500, LMTR13_25340, LMTR13_26075, LMTR13_28155, LMTR13_31160, LMTR13_34960.
  L-Serine <=> Hydroxypyruvate. L-Serine + Pyruvate <=> Hydroxypyruvate + L-Alanine (R00585, EC 2.6.1.51). Catalysed by alanine-glyoxylate transaminase / serine-glyoxylate transaminase / serine-pyruvate transaminase: LMTR13_10590, LMTR13_10595, LMTR13_37310.
  L-Serine <=> Glycine. L-Serine + Glyoxylate <=> Hydroxypyruvate + Glycine (R00588, EC 2.6.1.45). Catalysed by alanine-glyoxylate transaminase / serine-glyoxylate transaminase / serine-pyruvate transaminase: LMTR13_10590, LMTR13_10595, LMTR13_37310.
  L-Serine => Phosphatidylserine. CDP-diacylglycerol + L-Serine <=> CMP + Phosphatidylserine (R01800, EC 2.7.8.8). Catalysed by CDP-diacylglycerol---serine O-phosphatidyltransferase: LMTR13_14805, LMTR13_25035.
  L-Serine => L-Tryptophan. L-Serine + Indoleglycerol phosphate <=> L-Tryptophan + D-Glyceraldehyde 3-phosphate + H2O (R02722, EC 4.2.1.20). Catalysed by tryptophan synthase alpha chain: LMTR13_00570; tryptophan synthase beta chain: LMTR13_00565.
  D-Glycerate <=> Hydroxypyruvate. D-Glycerate + NAD+ <=> Hydroxypyruvate + NADH + H+ (R01388, EC 1.1.1.81). Catalysed by glyoxylate/hydroxypyruvate reductase: LMTR13_03965, LMTR13_13175, LMTR13_13990.
  D-Glycerate <=> Hydroxypyruvate. D-Glycerate + NADP+ <=> Hydroxypyruvate + NADPH + H+ (R01392, EC 1.1.1.79, 1.1.1.81). Catalysed by glyoxylate/hydroxypyruvate reductase: LMTR13_03965, LMTR13_13175, LMTR13_13990.
  D-Glycerate => 2-Phospho-D-glycerate. D-Glycerate + ATP <=> 2-Phospho-D-glycerate + ADP (R08572, EC 2.7.1.165). Catalysed by glycerate 2-kinase: LMTR13_35460.
  2-Phospho-D-glycerate <=> 3-Phospho-D-glycerate (R01518, EC 5.4.2.11). Catalysed by 2,3-bisphosphoglycerate-dependent phosphoglycerate mutase: LMTR13_00260.

Modules complete in this genome
  Serine biosynthesis, glycerate-3P => serine (M00020)
  Threonine biosynthesis, aspartate => homoserine => threonine (M00018)
  Glycine cleavage system (M00621)
